One subsystem of 131111.13 (emmamglass/PATHGENN), a genome-scale metabolic model of Schaalia turicensis: 9 reactions and 13 genes.
The model file names no subsystems; reactions are grouped by the subsystem or pathway that their identifiers have in BiGG, VMH, KEGG or MetaCyc, so a group may be only a fragment of its pathway.
Gene identifiers with a prefix, such as smn:SMA_1759, appear to be sequence matches in KEGG and can belong to other species.

1. N-Succinyl-LL-2,6-diaminoheptanedioate amidohydrolase, EC 3.5.1.18
   N-Succinyl-L-2,6-diaminopimelate + H2O <=> Succinate + LL-2,6-Diaminopimelate  (cytosol)
   Genes: smn:SMA_1759 or soo:FBF35_02705

2. DAPE, EC 5.1.1.7
   LL-2,6-Diaminopimelate <=> meso-2,6-Diaminopimelate  (cytosol)
   Genes: soo:FBF35_06665

3. DAP-decarboxylase, EC 4.1.1.20
   meso-2,6-Diaminopimelate + H+ => CO2 + L-Lysine  (cytosol)
   Genes: amy:ADJ76_04960 or caer:CSV91_01285

4. Udp-N-Acetylmuramoyl-L-Alanyl-D-Glutamate:(L)-Meso-2,6-Diaminoheptanedioate Gamma-Ligase (Adp-Forming), EC 6.3.2.13
   UDP-N-acetylmuramoyl-L-alanyl-D-glutamate + ATP + meso-2,6-Diaminopimelate => UDP-N-acetylmuramoyl-L-alanyl-D-gamma-glutamyl-meso-2-6-diaminopimelate + ADP + Phosphate + H+  (cytosol)
   Genes: amy:ADJ76_03095 or nca:Noca_3068

5. UDP-N-acetylmuramoyl-L-alanyl-D-glutamyl-meso-2,6-diaminopimeloyl-D-alanyl-D-alanine synthetase, EC 6.3.2.10, 6.3.2.15
   ATP + Ala-Ala + UDP-N-acetylmuramoyl-L-alanyl-D-gamma-glutamyl-meso-2-6-diaminopimelate <=> ADP + Phosphate + H+ + UDP-N-acetylmuramoyl-L-alanyl-D-glutamyl-6-carboxy-L-lysyl-D-alanyl- D-alanine  (cytosol)
   Genes: hmo:HM1_1592 or net:Neut_0907 or soo:FBF35_06560

6. (S)-2,3,4,5-tetrahydropyridine-2,6-dicarboxylate:NAD(P)+ oxidoreductase, EC 1.3.1.26
   tetrahydrodipicolinate + NAD <=> Dihydrodipicolinate + NADH + H+  (cytosol)
   Genes: soo:FBF35_06770

7. (S)-2,3,4,5-tetrahydropyridine-2,6-dicarboxylate:NAD(P)+ oxidoreductase, EC 1.3.1.26
   NADP + tetrahydrodipicolinate <=> NADPH + H+ + Dihydrodipicolinate  (cytosol)
   Genes: soo:FBF35_06770

8. Succinyl-Coa:2,3,4,5-Tetrahydropyridine-2,6-Dicarboxylate N-Succinyltransferase, EC 2.3.1.117
   H2O + Succinyl-CoA + tetrahydrodipicolinate <=> N-Succinyl-L-2-amino-6-oxopimelate + CoA  (cytosol)
   Genes: avc:NCTC10951_01646

9. 2-Aminoadipic Aminotransferase, EC 2.6.1.39
   L-2-Aminoadipate + 2-Oxoglutarate <=> L-Glutamate + 2-Oxoadipate  (cytosol)
   Genes: soo:FBF35_10395

Subsystem: Lysine biosynthesis